Organism: Streptomyces aidingensis. Proteins placed by automatic annotation (unreviewed entries).

Sub-pathway: cob(II)yrinate a,c-diamide from precorrin-2 (aerobic route)
Step 9 of 10: hydrogenobyrinic acid a,c-diamide synthase (glutamine-hydrolyzing) (EC 6.3.5.9). Genes: cobB (SAMN05421773_10659, A0A1I1M1H1)
  hydrogenobyrinate + 2 L-glutamine + 2 ATP + 2 H2O = hydrogenobyrinate a,c-diamide + 2 L-glutamate + 2 ADP + 2 phosphate + 2 H(+) [RHEA:12544]

Sub-pathway: cob(II)yrinate a,c-diamide from sirohydrochlorin (anaerobic route)
Step 6 of 10: cobalt-precorrin-5B (C(1))-methyltransferase (EC 2.1.1.195). Genes: cbiD (SAMN05421773_10662, A0A1I1M2M7)
  Co-precorrin-5B + S-adenosyl-L-methionine = Co-precorrin-6A + S-adenosyl-L-homocysteine [RHEA:26285]

Sub-pathway: adenosylcobalamin from cob(II)yrinate a,c-diamide
Step 2 of 7: corrinoid adenosyltransferase (EC 2.5.1.17). Genes: SAMN05421773_11759 (A0A1I1SUY6)
  2 cob(II)yrinate a,c diamide + reduced [electron-transfer flavoprotein] + 2 ATP = 2 adenosylcob(III)yrinate a,c-diamide + 2 triphosphate + oxidized [electron-transfer flavoprotein] + 3 H(+) [RHEA:11528]
  2 cob(II)alamin + reduced [electron-transfer flavoprotein] + 2 ATP = 2 adenosylcob(III)alamin + 2 triphosphate + oxidized [electron-transfer flavoprotein] + 3 H(+) [RHEA:28671]
Step 5 of 7: adenosylcobinamide-phosphate guanylyltransferase (EC 2.7.7.62); adenosylcobinamide kinase (EC 2.7.1.156). Genes: SAMN05421773_105195 (A0A1I1LMZ6)
  adenosylcob(III)inamide phosphate + GTP + H(+) = adenosylcob(III)inamide-GDP + diphosphate [RHEA:22712]
  adenosylcob(III)inamide + ATP = adenosylcob(III)inamide phosphate + ADP + H(+) [RHEA:15769]
  adenosylcob(III)inamide + GTP = adenosylcob(III)inamide phosphate + GDP + H(+) [RHEA:15765]
Step 7 of 7: adenosylcobinamide-GDP ribazoletransferase (EC 2.7.8.26). Genes: cobS (SAMN05421773_105193, A0A1I1LF90)
  alpha-ribazole + adenosylcob(III)inamide-GDP = adenosylcob(III)alamin + GMP + H(+) [RHEA:16049]
  alpha-ribazole 5'-phosphate + adenosylcob(III)inamide-GDP = adenosylcob(III)alamin 5'-phosphate + GMP + H(+) [RHEA:23560]

Not placed at a step:
Other members. Genes: cobD (SAMN05421773_10654, A0A1I1M120), SAMN05421773_10660 (A0A1I1M161), SAMN05421773_10663 (A0A1I1M1S7), SAMN05421773_10666 (A0A1I1M1Z8), SAMN05421773_10664 (A0A1I1M808), cobQ (SAMN05421773_10655, A0A1I1M955), SAMN05421773_11443 (A0A1I1RVP4)

Pathway: adenosylcobalamin biosynthesis (cofactor biosynthesis) in Streptomyces aidingensis.
